Thiamine diphosphate biosynthesis in Yersinia pseudotuberculosis IP 32953

Class: Cofactor biosynthesis. Proteins placed by automatic annotation (unreviewed entries).

Sub-pathway: thiamine phosphate from thiamine
Step 1 of 1: thiamine kinase (EC 2.7.1.89). Genes: thiK (YPTB2450, Q669N4)
  thiamine + ATP = thiamine phosphate + ADP + H(+) [RHEA:12012]

Sub-pathway: thiamine diphosphate from thiamine phosphate
Step 1 of 1: thiamine-phosphate kinase (EC 2.7.4.16). Genes: thiL (YPTB0937, Q66DV6)
  thiamine phosphate + ATP = thiamine diphosphate + ADP [RHEA:15913]

Not placed at a step:
Other members. Genes: thiD (YPTB2824, Q668B6)
